Hexose metabolism in Glaesserella parasuis SH0165

Class: Carbohydrate metabolism. Proteins placed by automatic annotation (unreviewed entries).

Member: aldose 1-epimerase (EC 5.1.3.3). Genes: galM (HAPS_1690, B8F7C6)
  alpha-D-glucose = beta-D-glucose [RHEA:10264]
